Organism: Mycena sanguinolenta. Proteins placed by automatic annotation (unreviewed entries).

Sub-pathway: UDP-alpha-D-glucuronate from UDP-alpha-D-glucose
Step 1 of 1: UDP-glucose 6-dehydrogenase (EC 1.1.1.22). Genes: MSAN_01150000 (A0A8H7D700)
  UDP-alpha-D-glucose + 2 NAD(+) + H2O = UDP-alpha-D-glucuronate + 2 NADH + 3 H(+) [RHEA:23596]

Pathway: UDP-alpha-D-glucuronate biosynthesis (nucleotide-sugar biosynthesis) in Mycena sanguinolenta.
